# Herpes simplex virus 1 infection - Sphaerodactylus townsendi (Townsend's least gecko)
KEGG pathway stow05168
Organism: Sphaerodactylus townsendi (Townsend's least gecko) (Eukaryotes > Animals > Reptiles > Squamata)
Projected from a reference pathway through KEGG orthologs, so not all of it need apply to this organism.
Class: Human Diseases > Infectious disease: viral

Herpes simplex virus 1(HSV-1) is a common human pathogen, which initially infects orofacial mucosal surfaces. The virus replicates in epithelial cells at these sites, causing clinically overt disease characterized by vesicular lesions. HSV-1 then penetrates to the nervous system and establishes latency in sensory neurons. Throughout the lifetime of the host, HSV-1 may reactivate from its latent state and reinitiate a lytic infection cycle. HSV-1 has developed various mechanisms to escape its host innate immune responses and increased its capacity to replicate and to persist. ICP34.5, ICP0, ICP27, Us11 and Vhs (UL41) are the proteins involved in viral interference.

[Interactions and regulation (reference wiring, genes placed by orthology)]
- TNFSF14 activates TNFRSF14.
- TNFRSF14 activates TRAF2/TRAF5/125427740 [TRAF2].
- TRAF2/TRAF5/125427740 [TRAF2] acts indirectly on CHUK/IKBKB/IKBKG (phosphorylation).
- CHUK/IKBKB/IKBKG phosphorylates NFKBIA.
- PILRB binds PTPN11/125445552 [PTPN11].
- ITGB3 activates SRC.
- SRC activates SYK.
- TLR2/125439146 [TLR2] activates MYD88.
- MYD88 activates the complex of IRAK4 + 125434925 [TRAF6].
- The complex of IRAK4 + 125434925 [TRAF6] activates CHUK and the complex of TAB1/TAB2 + MAP3K7.
- The complex of TAB1/TAB2 + MAP3K7 activates CHUK/IKBKB/IKBKG.
- CHUK activates IRF7.
- NFKB1/RELA induces expression of BIRC2, NFKB1 and RELA.
- C3 binds C5 and CFP.
- TLR3 activates TICAM1.
- TICAM1 activates the complex of IRAK4 + 125434925 [TRAF6].
- NFKB1/RELA induces expression of 125441435 [IL1B], IL6, 125427739 [TNF] and IL12B.
- RIGI activates MAVS.
- MAVS activates the complex of IRAK4 + 125434925 [TRAF6] and TRAF3.
- TRAF3 activates the complex of IKBKE + TBK1.
- The complex of IKBKE + TBK1 activates IRF3/IRF7 by phosphorylation.
- IFIH1 activates MAVS.
- 125432413 [CGAS]/125437822 [CGAS] activates Cyclic GMP-AMP.
- Cyclic GMP-AMP activates STING1.
- STING1 binds TBK1.
- TBK1 activates IRF3/IRF7.
- EIF2AK2 phosphorylates EIF2S1.
- 125442469 [OAS] activates 2-5A.
- 2-5A activates RNASEL.
- PPP1CA/PPP1CB/PPP1CC inhibits EIF2S1 by dephosphorylation.
- 125435373 [IFNG] activates IFNGR1/IFNGR2.
- IFNGR1/IFNGR2 binds JAK1/JAK2.
- IFNAR1/IFNAR2 binds JAK1/TYK2.
- JAK1/TYK2 activates STAT2 by phosphorylation.
- STAT2 induces expression of EIF2AK2 and 125442469 [OAS].
- SOCS3/125445263 [SOCS3] inhibits JAK1/TYK2.
- IRF9 binds STAT2.
- The complex of TAP1/TAP2 + TAPBP binds the complex of PDIA3 + CALR/CALR3/125433981 [CALR].
- CD74 binds 125428823 [MHC2]/125429375 [MHC2]/125429389 [MHC2].
- SRPK1 activates SRSF1 group (SRSF1, SRSF2, SRSF3, SRSF6, SRSF4, SRSF7, SRSF9, 125426008 [SRSF4_5_6], 125440959 [SRSF4_5_6]) by phosphorylation.
- SRSF1 group has lost its interaction with NXF1.
- PIK3CB group (PIK3CB, PIK3CA, PIK3CD, PIK3R3, PIK3R1, 125444496 [PIK3CA_B_D], 125432754 [PIK3R1_2_3]) activates Phosphatidylinositol-3,4,5-trisphosphate.
- Phosphatidylinositol-3,4,5-trisphosphate activates AKT3/AKT1.
- AKT3/AKT1 inhibits the complex of TSC1 + TSC2.
- The complex of TSC1 + TSC2 inhibits RHEB.
- RHEB activates MTOR.
- MTOR inhibits EIF4EBP1.
- FASLG activates FAS.
- FAS activates FADD.
- 125427739 [TNF] activates TNFRSF1A.
- TNFRSF1A indirectly activates TRADD.
- TRADD activates FADD.
- 125435155 [BID] activates BAX and BAK1.
- BAX activates 125426819 [CYC]/125441153 [CYC].
- 125426819 [CYC]/125441153 [CYC] activates CASP9.
- CASP9 activates CASP3.
- BAK1 activates 125426819 [CYC]/125441153 [CYC].
- BAD inhibits BCL2 and BCL2L1.
- BCL2 inhibits BAK1.
- APAF1 activates CASP9.

[Genes]
- PIK3CB (125437957): phosphatidylinositol 4,5-bisphosphate 3-kinase catalytic subunit beta isoform [K00922; EC 2.7.1.153]
- PIK3CA (125438330): LOW QUALITY PROTEIN: phosphatidylinositol 4,5-bisphosphate 3-kinase catalytic subunit alpha isoform [K00922; EC 2.7.1.153]
- 125444496: phosphatidylinositol 4,5-bisphosphate 3-kinase catalytic subunit alpha isoform-like isoform X1 [K00922; EC 2.7.1.153]
- PIK3CD (125445925): LOW QUALITY PROTEIN: phosphatidylinositol 4,5-bisphosphate 3-kinase catalytic subunit delta isoform [K00922; EC 2.7.1.153]
- RNASEL (125425022): ribonuclease L [K01165]
- APAF1 (125440073): apoptotic protease-activating factor [K02084]
- BAD (125441612): bcl2-associated agonist of cell death [K02158]
- BAX (125445143): apoptosis regulator BAX [K02159]
- BCL2 (125439074): apoptosis regulator Bcl-2 [K02161]
- CASP3 (125439786): caspase-3 [K02187; EC 3.4.22.56]
- 125428639: death-associated protein 6 [K02308]
- DAXX (125428644): death-associated protein 6 [K02308]
- FADD (125427570): FAS-associated death domain protein [K02373]
- NFKB1 (125439890): nuclear factor NF-kappa-B p105 subunit [K02580]
- 125432754: phosphatidylinositol 3-kinase regulatory subunit beta-like [K02649]
- PIK3R3 (125433242): phosphatidylinositol 3-kinase regulatory subunit gamma [K02649]
- PIK3R1 (125436164): phosphatidylinositol 3-kinase regulatory subunit alpha isoform X1 [K02649]
- 125427739: tumor necrosis factor-like [K03156]
- TNFRSF1A (125437205): tumor necrosis factor receptor superfamily member 1A [K03158]
- TRADD (125443906): tumor necrosis factor receptor type 1-associated DEATH domain protein isoform X1 [K03171]
- 125427740: TNF receptor-associated factor 1-like [K03173; EC 2.3.2.27]
- TRAF2 (125441693): TNF receptor-associated factor 2 isoform X1 [K03173; EC 2.3.2.27]
- TRAF3 (125426382): TNF receptor-associated factor 3 [K03174]
- 125434925: TNF receptor-associated factor 6-like [K03175; EC 2.3.2.27]
- EIF2S1 (125425996): translation initiation factor 2 subunit 1 [K03237]
- EIF2B1 (125442590): translation initiation factor eIF-2B subunit alpha [K03239]
- EIF2B5 (125438530): translation initiation factor eIF-2B subunit epsilon [K03240]
- EIF2B3 (125433823): translation initiation factor eIF-2B subunit gamma [K03241]
- EIF2B4 (125444302): translation initiation factor eIF-2B subunit delta [K03680]
- EIF2B2 (125426543): translation initiation factor eIF-2B subunit beta [K03754]
- C3 (125427953): LOW QUALITY PROTEIN: complement C3 [K03990]
- C5 (125441532): LOW QUALITY PROTEIN: complement C5 [K03994]
- FASLG (125433295): tumor necrosis factor ligand superfamily member 6 [K04389]
- FAS (125438085): tumor necrosis factor receptor superfamily member 6 [K04390]
- CASP9 (125445630): caspase-9 isoform X1 [K04399; EC 3.4.22.62]
- TAB1 (125435645): TGF-beta-activated kinase 1 and MAP3K7-binding protein 1 [K04403]
- TAB2 (125428599): TGF-beta-activated kinase 1 and MAP3K7-binding protein 2 isoform X1 [K04404]
- MAP3K7 (125431457): mitogen-activated protein kinase kinase kinase 7 isoform X1 [K04427; EC 2.7.11.25]
- JAK2 (125436281): tyrosine-protein kinase JAK2 isoform X1 [K04447; EC 2.7.10.2]
- AKT3 (125426629): RAC-gamma serine/threonine-protein kinase [K04456; EC 2.7.11.1]
- AKT1 (125426854): RAC-alpha serine/threonine-protein kinase [K04456; EC 2.7.11.1]
- CHUK (125437877): inhibitor of nuclear factor kappa-B kinase subunit alpha [K04467; EC 2.7.11.10]
- 125441435: interleukin-1 beta-like [K04519]
- BCL2L1 (125433441): LOW QUALITY PROTEIN: bcl-2-like protein 1 [K04570]
- 125435373: interferon gamma [K04687]
- IRF9 (125444725): interferon regulatory factor 9 [K04693]
- SOCS3 (125430269): suppressor of cytokine signaling 3 [K04696]
- 125445263: suppressor of cytokine signaling 3-like [K04696]
- 125435155: BH3 interacting domain death agonist [K04726]
- MYD88 (125425446): LOW QUALITY PROTEIN: myeloid differentiation primary response protein MyD88 [K04729]
- IRAK4 (125435860): interleukin-1 receptor-associated kinase 4 isoform X1 [K04733; EC 2.7.11.1]
- NFKBIA (125427472): NF-kappa-B inhibitor alpha [K04734]
- RELA (125443366): transcription factor p65 [K04735]
- IFNAR1 (125431045): interferon receptor 1 [K05130]
- IFNAR2 (125432028): interferon receptor 2 [K05131]
- IFNGR1 (125429051): interferon gamma receptor 1 [K05132]
- IFNGR2 (125430734): interferon gamma receptor 2 [K05133]
- TNFRSF14 (125446014): tumor necrosis factor receptor superfamily member 14 [K05152]
- TLR3 (125440327): toll-like receptor 3 [K05401]
- IL6 (125440811): interleukin-6 [K05405]
- TBK1 (125434685): serine/threonine-protein kinase TBK1 [K05410; EC 2.7.11.10]
- IRF3 (125444651): interferon regulatory factor 3 [K05411]
- IL12B (125430087): interleukin 12B [K05425]
- TNFSF14 (125427952): tumor necrosis factor ligand superfamily member 14 [K05477]
- TAP1 (125428884): antigen peptide transporter 1 [K05653; EC 7.4.2.14]
- TAP2 (125428578): antigen peptide transporter 2 [K05654; EC 7.4.2.14]
- SRC (125432635): proto-oncogene tyrosine-protein kinase Src isoform X1 [K05704; EC 2.7.10.2]
- TICAM1 (125432440): toll-like receptor adapter molecule 1 [K05842]
- SYK (125436604): tyrosine-protein kinase SYK isoform X1 [K05855; EC 2.7.10.2]
- NECTIN1 (125442267): poliovirus receptor-related protein 1 [K06081]
- PPP1CA (125425980): serine/threonine-protein phosphatase PP1-alpha catalytic subunit [K06269; EC 3.1.3.16]
- PPP1CB (125441803): serine/threonine-protein phosphatase PP1-beta catalytic subunit isoform X1 [K06269; EC 3.1.3.16]
- PPP1CC (125442686): serine/threonine-protein phosphatase PP1-gamma catalytic subunit [K06269; EC 3.1.3.16]
- ITGB3 (125445133): LOW QUALITY PROTEIN: integrin beta-3 [K06493]
- CD74 (125428166): CD74 antigen [K06505]
- 125435518: poliovirus receptor-related protein 2 [K06531]
- 125428823: H-2 class II histocompatibility antigen, E-S beta chain-like isoform X1 [K06752]
- 125429375: LOW QUALITY PROTEIN: class II histocompatibility antigen, B-L beta chain-like [K06752]
- 125429389: class II histocompatibility antigen, M alpha chain-like [K06752]
- MTOR (125445584): LOW QUALITY PROTEIN: serine/threonine-protein kinase mTOR [K07203; EC 2.7.11.1]
- EIF4EBP1 (125442096): eukaryotic translation initiation factor 4E-binding protein 1 [K07205]
- TSC1 (125441757): LOW QUALITY PROTEIN: hamartin [K07206]
- TSC2 (125431771): tuberin isoform X1 [K07207]
- RHEB (125440912): GTP-binding protein Rheb [K07208]
- IKBKB (125441474): inhibitor of nuclear factor kappa-B kinase subunit beta isoform X1 [K07209; EC 2.7.11.10]
- IKBKG (125425434): NF-kappa-B essential modulator [K07210]
- IKBKE (125433953): inhibitor of nuclear factor kappa-B kinase subunit epsilon isoform X1 [K07211; EC 2.7.11.10]
- PTPN11 (125442510): tyrosine-protein phosphatase non-receptor type 11 [K07293; EC 3.1.3.48]
- 125445552: tyrosine-protein phosphatase non-receptor type 11-like [K07293; EC 3.1.3.48]
- B2M (125424681): beta-2-microglobulin [K08055]
- PDIA3 (125424648): protein disulfide-isomerase A3 [K08056; EC 5.3.4.1]
- CALR (125429186): calreticulin [K08057]
- CALR3 (125432663): calreticulin [K08057]
- 125433981: calreticulin [K08057]
- TAPBP (125429574): TAP binding protein (tapasin) [K08058]
- 125426819: cytochrome c-like [K08738]
- 125441153: cytochrome c [K08738]
- POU2F1 (125430610): POU domain, class 2, transcription factor 1 isoform X1 [K09364]
- POU2F3 (125441930): POU domain, class 2, transcription factor 3 isoform X1 [K09364]
- IRF7 (125427552): interferon regulatory factor 7 [K09447]
- TRAF5 (125426817): TNF receptor-associated factor 5 isoform X1 [K09849]
- 125424529: LOW QUALITY PROTEIN: protein PML-like [K10054; EC 2.3.2.-]
- PML (125446179): protein PML [K10054; EC 2.3.2.-]
- 125439146: toll-like receptor 1 [K10159]
- TLR2 (125439571): toll-like receptor 2 [K10159]
- JAK1 (125434014): tyrosine-protein kinase JAK1 [K11217; EC 2.7.10.2]
- TYK2 (125427892): non-receptor tyrosine-protein kinase TYK2 [K11219; EC 2.7.10.2]
- STAT2 (125430031): signal transducer and activator of transcription 2 [K11221]
- RIGI (125436211): antiviral innate immune response receptor RIG-I [K12646; EC 5.6.2.6]
- IFIH1 (125426697): interferon-induced helicase C domain-containing protein 1 [K12647; EC 5.6.2.6]
- MAVS (125440238): mitochondrial antiviral-signaling protein [K12648]
- STING1 (125443679): stimulator of interferon genes protein [K12654]
- ALYREF (125428273): THO complex subunit 4 [K12881]
- SRSF1 (125445809): serine/arginine-rich splicing factor 1 [K12890]
- SRSF2 (125429177): serine/arginine-rich splicing factor 2/8 [K12891]
- SRSF3 (125433062): serine/arginine-rich splicing factor 3 [K12892]
- 125426008: serine/arginine-rich splicing factor 4/5/6 [K12893]
- SRSF6 (125432848): serine/arginine-rich splicing factor 4/5/6 [K12893]
- SRSF4 (125434504): serine/arginine-rich splicing factor 4/5/6 [K12893]
- 125440959: serine/arginine-rich splicing factor 4/5/6 [K12893]
- SRSF7 (125424466): serine/arginine-rich splicing factor 7 [K12896]
- BAK1 (125433736): bcl-2 homologous antagonist/killer [K14021]
- 125442469: 2'-5'-oligoadenylate synthase 3-like [K14216; EC 2.7.7.84]
- NXF1 (125441674): nuclear RNA export factor 1 [K14284]
- SRPK1 (125433597): SRSF protein kinase 1 isoform X1 [K15409; EC 2.7.11.1]
- PILRB (125444444): paired immunoglobulin-like type 2 receptor [K15411]
- CFP (125429554): complement factor properdin [K15412]
- BIRC2 (125430428): baculoviral IAP repeat-containing protein 2 [K16060]
- EIF2AK2 (125438909): interferon-induced, double-stranded RNA-activated protein kinase isoform X1 [K16195; EC 2.7.11.1]
- 125432413: cyclic GMP-AMP synthase-like [K17834; EC 2.7.7.86]
- 125437822: LOW QUALITY PROTEIN: cyclic GMP-AMP synthase-like [K17834; EC 2.7.7.86]
- SRSF9 (125443162): serine/arginine-rich splicing factor 9 [K21123]
- HCFC2 (125435854): host cell factor 2 [K27390]
